# ABC transporters - Apium graveolens (celery)
KEGG pathway agrv02010
Organism: Apium graveolens (celery) (Eukaryotes > Plants > Eudicots > Parsley family)
The steps and any description are KEGG's general ones. This genome's genes are matched to them by orthology.
Only part of this genome's gene assignments is listed here.
Class: Environmental Information Processing > Membrane transport

The ATP-binding cassette (ABC) transporters form one of the largest known protein families, and are widespread in bacteria, archaea, and eukaryotes. They couple ATP hydrolysis to active transport of a wide variety of substrates such as ions, sugars, lipids, sterols, peptides, proteins, and drugs. The structure of a prokaryotic ABC transporter usually consists of three components; typically two integral membrane proteins each having six transmembrane segments, two peripheral proteins that bind and hydrolyze ATP, and a periplasmic (or lipoprotein) substrate-binding protein. Many of the genes for the three components form operons as in fact observed in many bacterial and archaeal genomes. On the other hand, in a typical eukaryotic ABC transporter, the membrane spanning protein and the ATP-binding protein are fused, forming a multi-domain protein with the membrane-spanning domain (MSD) and the nucleotide-binding domain (NBD).

## Genes
* 141692385: ATP-binding cassette, subfamily A (ABC1), member 3 [K05643]
* 141708170: ATP-binding cassette, subfamily B (MDR/TAP), member 10 [K05657]
* 141664244: putative multidrug resistance protein [K05658; EC 7.6.2.2]
* 141678520: ABC transporter B family member 3-like [K05658; EC 7.6.2.2]
* 141720843: ABC transporter B family member 13-like [K05658; EC 7.6.2.2]
* 141692978: ATP-binding cassette, subfamily C (CFTR/MRP), member 10 [K05674]
* 141668525: ABC transporter G family member 15-like isoform X1 [K05681]
* 141671822: ABC transporter G family member 1-like [K05681]
* 141672301: ABC transporter G family member 14-like [K05681]
* 141702778: ABC transporter G family member 1-like [K05681]
* 141707936: ABC transporter G family member 10 [K05681]
* 141710569: ABC transporter G family member 9 [K05681]
* 141712836: ABC transporter G family member 5 [K05681]
* 141713605: ABC transporter G family member 6-like [K05681]
* 141721054: ABC transporter G family member 10-like [K05681]
* 141721138: ABC transporter G family member 1-like [K05681]
* 141672720: ATP-binding cassette, subfamily D (ALD), peroxisomal ABC transporter [K25819; EC 7.6.2.4]
